Organism: Arabidopsis thaliana
Source: MapMan bin assignment (Mercator4 X4, Ensembl Plants 39)

Molybdenum cofactor synthesis (7):
AT2G43760, CNX3, ABA3, B73, CNX2, CNX7, CNX5

Thiamine pyrophosphate synthesis (5):
AT3G24030 AT5G32470 THIC TPK1 TPK2

S-adenosyl methionine (SAM) cycle (5):
- HOG1 (S-adenosyl-L-homocysteine hydrolase)
- MAT3 (methionine adenosyltransferase 3)
- SAHH2 (S-adenosyl-l-homocysteine (SAH) hydrolase 2)
- SAM-2 (S-adenosylmethionine synthetase 2)
- SAM1 (S-adenosylmethionine synthetase 1)

A synthesis (9):
- ATHAL3B (Flavoprotein)
- AT5G02080 (phosphopantothenate-cysteine ligase-like protein)
- PANK1 (pantothenate kinase 1)
- COAD (4-phosphopantetheine adenylyltransferase)
- HAL3A (HAL3-like protein A)
- PANK2 (pantothenate kinase 2)
- COAB (4-phospho-panto-thenoylcysteine synthetase)
- PANB2 (Phosphoenolpyruvate carboxylase family protein)
- ATCOAE (dephospho-CoA kinase family)

Tetrahydrofolate synthesis (20):
5-FCL, ADCL, AT1G69190, AT2G21550, AT2G38660, AT3G07270, AT4G00600, AT4G30000, DFB, DFC, DFD, emb1997, FOLB1, FOLB2, FOLB3, GLA1, MTHFR1, MTHFR2, THY-1, THY-2

Biotin synthesis (3):
BIOF HCS1 HCS2

Pyridoxalphosphate synthesis (4):
- PDX1.1 (pyridoxine biosynthesis 1.1)
- PDX2 (pyridoxine biosynthesis 2)
- RSR4 (Aldolase-type TIM barrel family protein)
- SOS4 (pfkB-like carbohydrate kinase family protein)

Prenylquinone synthesis (13):
- 4CL3 (4-coumarate:CoA ligase 3)
- AT1G19140 (ubiquinone biosynthesis COQ9-like protein)
- AT3G24200 (FAD/NAD(P)-binding oxidoreductase family protein)
- SPS1 (solanesyl diphosphate synthase 1)
- 4CL1 (4-coumarate:CoA ligase 1)
- 4CL2 (4-coumarate:CoA ligase 2)
- PPT1 (polyprenyltransferase 1)
- 4CL5 (4-coumarate:CoA ligase 5)
- COQ3
- HST
- AT2G03690
- AT5G57300 (S-adenosyl-L-methionine-dependent methyltransferases superfamily protein)
- GPS1 (geranyl diphosphate synthase 1)

NAD/NADP biosynthesis (5):
- NADK3 (NAD(H) kinase 3)
- NAPRT2 (nicotinate phosphoribosyltransferase 2)
- NIC3 (nicotinamidase 3)
- NMNAT (nicotinate/nicotinamide mononucleotide adenyltransferase)
- QPT (quinolinate phoshoribosyltransferase)

FMN/FAD biosynthesis (10):
NUDX23, FHY1, PHS1, COS1, AT5G08340, AT2G20690, AT4G30310, PyrD, AT4G11570, AT5G23330

Iron-sulfur cluster assembly machineries (35):
- ABCB23 (ABC transporter of the mitochondrion 1)
- ABCB24 (ABC transporter of the mitochondrion 2)
- ABCI7 (non-intrinsic ABC protein 6)
- AE7 (MIP18 family protein (DUF59))
- AT1G60990 (Glycine cleavage T-protein family)
- AT2G16710 (Iron-sulfur cluster biosynthesis family protein)
- AT2G36260 (Iron-sulfur cluster biosynthesis family protein)
- AT3G02280 (Flavodoxin family protein)
- AT3G09380 (MIP18 family protein)
- AT4G12130 (Glycine cleavage T-protein family)
- AT4G32360 (Pyridine nucleotide-disulfide oxidoreductase family protein)
- AT4G32990 (Transducin/WD40 repeat-like superfamily protein)
- AT5G06410 (DNAJ heat shock N-terminal domain-containing protein)
- AT5G18400 (Cytokine-induced anti-apoptosis inhibitor 1, Fe-S biogenesi)
- AT5G61220 (LYR family of Fe/S cluster biogenesis protein)
- CPISCA (chloroplast-localized ISCA-like protein)
- CPSUFE (chloroplast sulfur E)
- emb1345 (Transducin/WD40 repeat-like superfamily protein)
- Erv1 (Erv1/Alr family protein)
- FH (frataxin-like protein)
- INDH (INDH1(iron-sulfur protein required for NADH dehydrogenase))
- ISU1 (SufE/NifU family protein)
- ISU2 (ISCU-like 2)
- ISU3 (ISCU-like 3)
- MET18 (ARM repeat superfamily protein)
- MFDX1 (mitochondrial ferredoxin 1)
- MFDX2 (MITOCHONDRIAL FERREDOXIN 2)
- mtHsc70-1 (mitochondrial heat shock protein 70-1)
- NAP7 (non-intrinsic ABC protein 7)
- NBP35 (nucleotide binding protein 35)
- NFS1 (nitrogen fixation S (NIFS)-like 1)
- NFU1 (NFU domain protein 1)
- NFU2 (NIFU-like protein 2)
- NFU4 (NFU domain protein 4)
- SUFE2 (sulfur E2)

Tetrapyrrol biosynthesis (43):
- ACD2 (accelerated cell death 2 (ACD2))
- AT1G44000 (STAY-GREEN-like protein)
- AT3G51140 (DnaJ (DUF3353))
- AT4G11910 (STAY-GREEN-like protein)
- AT4G11911 (STAY-GREEN-like protein)
- AT5G38520 (alpha/beta-Hydrolases superfamily protein)
- AT5G63290 (Radical SAM superfamily protein)
- CDF1
- CH1 (Pheophorbide a oxygenase family protein with Rieske 2Fe-2S domain-containing protein)
- CHLI2 (magnesium chelatase i2)
- CHLM (magnesium-protoporphyrin IX methyltransferase)
- CLH1 (chlorophyllase 1)
- CLH2 (chlorophyllase 2)
- CRD1 (dicarboxylate diiron protein, putative (Crd1))
- CYP89A9 (cytochrome P450, family 87, subfamily A, polypeptide 9)
- EMB3143 (YCF54)
- FC1
- FC2
- FLU (Tetratricopeptide repeat (TPR)-like superfamily protein)
- GSA1 (glutamate-1-semialdehyde-2,1-aminomutase)
- GUN4 (protein GENOMES UNCOUPLED 4)
- GUN5 (magnesium-chelatase subunit chlH, chloroplast, putative / Mg-protoporphyrin IX chelatase, putative (CHLH))
- HEMA2 (Glutamyl-tRNA reductase family protein)
- HEMA3 (Glutamyl-tRNA reductase family protein)
- HEMB1 (Aldolase superfamily protein)
- hemb2 (Aldolase superfamily protein)
- HEMD (uroporphyrinogen-III synthase family protein)
- HEME1 (Uroporphyrinogen decarboxylase)
- hemf2 (Coproporphyrinogen III oxidase)
- HO2 (heme oxygenase 2)
- HO3 (heme oxygenase 3)
- HO4 (heme oxygenase 4)
- HY2 (phytochromobilin:ferredoxin oxidoreductase, chloroplast / phytochromobilin synthase (HY2))
- NYC1 (NAD(P)-binding Rossmann-fold superfamily protein)
- NYE1 (non-yellowing 1)
- POR C (protochlorophyllide oxidoreductase C)
- PORA (protochlorophyllide oxidoreductase A)
- PORB (protochlorophyllide oxidoreductase B)
- PPH (pheophytinase)
- PPOX
- SIRB (sirohydrochlorin ferrochelatase B)
- TED4 (Plant heme oxygenase (decyclizing) family protein)
- UPM1 (urophorphyrin methylase 1)

Phylloquinone synthesis (9):
ABC4, EDS16, ICS2, PHYLLO, DHNAT2, DHNAT1, AT1G78620, AAE14, MENG

Lipoic acid synthesis (3):
LIP1, AT4G31050, LIP2

MapMan bin: Coenzyme metabolism
Identifier: 7
Child terms with annotated genes: Coenzyme metabolism > molybdenum cofactor synthesis (7); Coenzyme metabolism > thiamine pyrophosphate synthesis (5); Coenzyme metabolism > S-adenosyl methionine (SAM) cycle (5); Coenzyme metabolism > coenzyme A synthesis (9); Coenzyme metabolism > tetrahydrofolate synthesis (20); Coenzyme metabolism > biotin synthesis (3); Coenzyme metabolism > pyridoxalphosphate synthesis (4); Coenzyme metabolism > prenylquinone synthesis (13); Coenzyme metabolism > NAD/NADP biosynthesis (5); Coenzyme metabolism > FMN/FAD biosynthesis (10); Coenzyme metabolism > iron-sulfur cluster assembly machineries (35); Coenzyme metabolism > tetrapyrrol biosynthesis (43); Coenzyme metabolism > phylloquinone synthesis (9); Coenzyme metabolism > lipoic acid synthesis (3)
